A KEGG organism pathway
Organism: Artibeus jamaicensis (Jamaican fruit-eating bat) (Eukaryotes > Animals > Mammals > Chiroptera)
Derived from the reference map by orthology, which does not show that the pathway is active here.

## Interactions and regulation (reference wiring, genes placed by orthology)
- Dopamine activates DRD2, DRD1, DRD5 and DRD3/DRD4.
- DRD2 indirectly inhibits TH.
- DRD5 activates GNAQ and GNAS/GNAL/119055349 [GNAS].
- GNAS/GNAL/119055349 [GNAS] activates ADCY5.
- ADCY5 activates 3',5'-Cyclic AMP.
- 3',5'-Cyclic AMP activates PRKACA/PRKACB.
- PRKACA/PRKACB activates CREB1 group (CREB1, ATF2, ATF4, CREB3, CREB3L4, CREB3L3, CREB3L1, CREB3L2, CREB5, ATF6B), PPP1R1B, CACNA1C/CACNA1D, GRIN2A/GRIN2B and GRIA1 group (GRIA1, GRIA2, GRIA3, GRIA4) by phosphorylation.
- PRKACA/PRKACB indirectly activates MAPK14 group (MAPK14, MAPK13, MAPK12, MAPK11, MAPK9, MAPK8, MAPK10).
- PRKACA/PRKACB inhibits 119047640 [SCN1A] by phosphorylation.
- MAPK14 group activates FOS.
- PPP1R1B inhibits PPP1CC/PPP1CA/PPP1CB.
- PPP1CC/PPP1CA/PPP1CB inhibits CACNA1C/CACNA1D, GRIN2A/GRIN2B and GRIA1 group by dephosphorylation.
- GNAQ activates PLCB3 group (PLCB3, PLCB4, PLCB1, PLCB2).
- PLCB3 group activates D-myo-Inositol 1,4,5-trisphosphate and Diacylglycerol.
- D-myo-Inositol 1,4,5-trisphosphate activates ITPR1/ITPR2/ITPR3.
- Diacylglycerol activates PRKCA/PRKCB/PRKCG.
- PRKCA/PRKCB/PRKCG activates FOS.
- DRD1 activates GNAQ and GNAS/GNAL/119055349 [GNAS].
- DRD1 binds CALY.
- DRD2 activates SLC6A3.
- DRD2 activates GNAI2 group (GNAI2, GNAI1, GNAI3, GNAO1, GNB1, GNB2, GNB3, GNB4, GNB5, GNG2, GNG3, GNG4, GNG5, GNG7, GNG8, GNG10, GNG11, GNG12, GNG14, GNG13, GNGT1, GNGT2, 119043168 [GNG5], 128628321 [GNG10]) and the complex of ARRB1/ARRB2 + PPP2CB group (PPP2CB, PPP2CA, PPP2R1A, PPP2R1B, PPP2R2C, PPP2R2D, PPP2R2B, PPP2R2A, PPP2R3C, PPP2R3B, PPP2R3A, PPP2R5E, PPP2R5C, PPP2R5A, PPP2R5B, PPP2R5D, 119044233 [PPP2R2]).
- GNAI2 group activates KCNJ3 group (KCNJ3, KCNJ6, KCNJ9, KCNJ5) and PLCB3 group.
- GNAI2 group inhibits CACNA1A/CACNA1B, 119047640 [SCN1A] and ADCY5.
- DRD3/DRD4 activates GNAI2 group.
- Calcium cation activates CALM1 group (CALM1, CALML6, CALM3, CALML4, CALML3, CALM2, 119057312 [CALM]), PRKCA/PRKCB/PRKCG and CREB1 group.
- CALM1 group activates PPP3CB/PPP3CA/PPP3CC and CAMK2D group (CAMK2D, CAMK2G, CAMK2B, CAMK2A).
- PPP3CB/PPP3CA/PPP3CC inhibits PPP1R1B and CACNA1C/CACNA1D by dephosphorylation.
- PPP2CB group inhibits AKT2/AKT3/AKT1 by dephosphorylation.
- AKT2/AKT3/AKT1 inhibits GSK3A/GSK3B by phosphorylation.
- GSK3A/GSK3B indirectly inhibits GRIN2A/GRIN2B and the complex of KIF5A/KIF5B/KIF5C + GRIA1 group.
- GSK3A/GSK3B indirectly activates the complex of CLOCK + BMAL1.

## Genes
- GRIA2 (119034644): glutamate receptor 2 isoform X1 [K05198]
- PPP2R5E (119034870): serine/threonine-protein phosphatase 2A 56 kDa regulatory subunit epsilon isoform [K11584]
- CREB5 (119035286): cyclic AMP-responsive element-binding protein 5 isoform X2 [K09047]
- PPP2R2C (119035534): protein phosphatase 2, regulatory subunit B, gamma [K04354]
- KIF5A (119035670): kinesin heavy chain isoform X1 [K10396; EC 5.6.1.3]
- KCNJ6 (119035740): G protein-activated inward rectifier potassium channel 2 [K05000]
- PRKCG (119036009): protein kinase C gamma type [K19663; EC 2.7.11.13]
- CACNA1B (119036142): voltage-dependent N-type calcium channel subunit alpha-1B [K04849]
- DRD1 (119036243): D(1A) dopamine receptor [K04144]
- PRKCA (119036326): protein kinase C alpha type [K02677; EC 2.7.11.13]
- GNAI2 (119036589): guanine nucleotide-binding protein G(i) subunit alpha-2 [K04630]
- ITPR1 (119036740): inositol 1,4,5-trisphosphate receptor type 1 isoform X1 [K04958]
- PPP2CB (119036814): serine/threonine-protein phosphatase 2A catalytic subunit beta isoform [K04382; EC 3.1.3.16]
- CAMK2D (119037697): calcium/calmodulin-dependent protein kinase type II subunit delta isoform X4 [K04515; EC 2.7.11.17]
- CALM1 (119037894): calmodulin-1 [K02183]
- PPP2R5C (119037977): serine/threonine-protein phosphatase 2A 56 kDa regulatory subunit gamma isoform isoform X2 [K11584]
- CAMK2G (119038077): calcium/calmodulin-dependent protein kinase type II subunit gamma isoform X6 [K04515; EC 2.7.11.17]
- PPP3CB (119038093): serine/threonine-protein phosphatase 2B catalytic subunit beta isoform isoform X1 [K04348; EC 3.1.3.16]
- PPP2R1A (119038446): serine/threonine-protein phosphatase 2A 65 kDa regulatory subunit A alpha isoform isoform X1 [K03456]
- ARRB1 (119038948): beta-arrestin-1 isoform X1 [K04439]
- ADCY5 (119039523): adenylate cyclase type 5 isoform X1 [K08045; EC 4.6.1.1]
- SLC18A2 (119040044): synaptic vesicular amine transporter [K08155]
- GNAI1 (119040343): guanine nucleotide-binding protein G(i) subunit alpha-1 [K04630]
- PPP1CC (119040451): serine/threonine-protein phosphatase PP1-gamma catalytic subunit [K06269; EC 3.1.3.16]
- AKT2 (119040479): RAC-beta serine/threonine-protein kinase [K04456; EC 2.7.11.1]
- ITPR3 (119041225): inositol 1,4,5-trisphosphate receptor type 3 isoform X1 [K04960]
- GRIN2A (119041361): glutamate receptor ionotropic, NMDA 2A isoform X1 [K05209]
- CACNA1D (119041393): voltage-dependent L-type calcium channel subunit alpha-1D isoform X7 [K04851]
- GNB2 (119041561): guanine nucleotide-binding protein G(I)/G(S)/G(T) subunit beta-2 [K04537]
- PPP1CA (119041883): serine/threonine-protein phosphatase PP1-alpha catalytic subunit [K06269; EC 3.1.3.16]
- MAOB (119042157): amine oxidase [flavin-containing] B isoform X4 [K00274; EC 1.4.3.4]
- MAOA (119042158): amine oxidase [flavin-containing] A [K00274; EC 1.4.3.4]
- PPP2R3C (119042351): serine/threonine-protein phosphatase 2A regulatory subunit B'' subunit gamma [K11583]
- PPP2R1B (119042443): serine/threonine-protein phosphatase 2A 65 kDa regulatory subunit A beta isoform isoform X1 [K03456]
- MAPK9 (119042614): mitogen-activated protein kinase 9 isoform X1 [K04440; EC 2.7.11.24]
- GRIN2B (119042816): glutamate receptor ionotropic, NMDA 2B [K05210]
- GNB4 (119042999): guanine nucleotide-binding protein subunit beta-4 [K04538]
- DRD3 (119043035): D(3) dopamine receptor isoform X1 [K04146]
- PPP2R5A (119043077): serine/threonine-protein phosphatase 2A 56 kDa regulatory subunit alpha isoform [K11584]
- 119043168: guanine nucleotide-binding protein G(I)/G(S)/G(O) subunit gamma-5 [K04542]
- ARRB2 (119043197): beta-arrestin-2 isoform X1 [K04439]
- PRKCB (119043241): protein kinase C beta type isoform X1 [K19662; EC 2.7.11.13]
- SLC6A3 (119043343): sodium-dependent dopamine transporter isoform X2 [K05036]
- GNG4 (119044222): guanine nucleotide-binding protein G(I)/G(S)/G(O) subunit gamma-4 [K04541]
- 119044233: LOW QUALITY PROTEIN: serine/threonine-protein phosphatase 2A 55 kDa regulatory subunit B alpha isoform-like [K04354]
- PLCB3 (119045446): 1-phosphatidylinositol 4,5-bisphosphate phosphodiesterase beta-3 isoform X1 [K05858; EC 3.1.4.11]
- GNG3 (119045494): guanine nucleotide-binding protein G(I)/G(S)/G(O) subunit gamma-3 [K04540]
- PPP1R1B (119045766): protein phosphatase 1 regulatory subunit 1B [K15494]
- PPP2R3B (119045776): serine/threonine-protein phosphatase 2A regulatory subunit B'' subunit beta isoform X1 [K11583]
- KCNJ5 (119046323): G protein-activated inward rectifier potassium channel 4 [K04999]
- COMT (119046397): catechol O-methyltransferase [K00545; EC 2.1.1.6]
- GNAO1 (119046437): guanine nucleotide-binding protein G(o) subunit alpha isoform X1 [K04534]
- MAPK8 (119046845): mitogen-activated protein kinase 8 isoform X1 [K04440; EC 2.7.11.24]
- GNGT1 (119047351): guanine nucleotide-binding protein G(T) subunit gamma-T1 [K04548]
- GNG11 (119047352): guanine nucleotide-binding protein G(I)/G(S)/G(O) subunit gamma-11 [K04546]
- GNB5 (119047600): guanine nucleotide-binding protein subunit beta-5 isoform X1 [K04539]
- 119047640: voltage-gated sodium channel type I alpha [K04833]
- KCNJ3 (119047907): G protein-activated inward rectifier potassium channel 1 isoform X1 [K04997]
- PPP2R3A (119048262): serine/threonine-protein phosphatase 2A regulatory subunit B'' subunit alpha isoform X1 [K11583]
- KCNJ9 (119048476): G protein-activated inward rectifier potassium channel 3 [K05002]
- CREB3 (119048742): cyclic AMP-responsive element-binding protein 3 isoform X1 [K09048]
- ITPR2 (119048995): inositol 1,4,5-trisphosphate receptor type 2 isoform X1 [K04959]
- FOS (119049259): protein c-Fos [K04379]
- GNG12 (119049326): guanine nucleotide-binding protein G(I)/G(S)/G(O) subunit gamma-12 [K04347]
- GNG14 (119049646): putative guanine nucleotide-binding protein G(I)/G(S)/G(O) subunit gamma-14 isoform X1 [K04347]
- CACNA1A (119049676): voltage-dependent P/Q-type calcium channel subunit alpha-1A isoform X1 [K04344]
- PRKACA (119049690): cAMP-dependent protein kinase catalytic subunit alpha [K04345; EC 2.7.11.11]
- MAPK14 (119050071): mitogen-activated protein kinase 14 isoform X1 [K04441; EC 2.7.11.24]
- MAPK13 (119050081): mitogen-activated protein kinase 13 isoform X2 [K04441; EC 2.7.11.24]
- PPP2R5B (119050247): serine/threonine-protein phosphatase 2A 56 kDa regulatory subunit beta isoform [K11584]
- PPP1CB (119050357): serine/threonine-protein phosphatase PP1-beta catalytic subunit [K06269; EC 3.1.3.16]
- BMAL1 (119050385): basic helix-loop-helix ARNT-like protein 1 isoform X1 [K02296]
- CALML6 (119050509): calmodulin-like protein 6 [K02183]
- GNB1 (119050543): guanine nucleotide-binding protein G(I)/G(S)/G(T) subunit beta-1 [K04536]
- GNAL (119051300): guanine nucleotide-binding protein G(olf) subunit alpha isoform X1 [K04633]
- CACNA1C (119051688): voltage-dependent L-type calcium channel subunit alpha-1C isoform X4 [K04850]
- GNAQ (119052107): guanine nucleotide-binding protein G(q) subunit alpha [K04634]
- GNGT2 (119052611): guanine nucleotide-binding protein G(I)/G(S)/G(O) subunit gamma-T2 [K04549]
- CAMK2B (119052888): calcium/calmodulin-dependent protein kinase type II subunit beta isoform X2 [K04515; EC 2.7.11.17]
- DRD5 (119053034): D(1B) dopamine receptor [K05840]
- PPP2CA (119053358): serine/threonine-protein phosphatase 2A catalytic subunit alpha isoform [K04382; EC 3.1.3.16]
- AKT3 (119053408): RAC-gamma serine/threonine-protein kinase [K04456; EC 2.7.11.1]
- ATF6B (119053748): cyclic AMP-dependent transcription factor ATF-6 beta isoform X1 [K09049]
- PPP3CA (119054082): protein phosphatase 3 catalytic subunit alpha isoform X1 [K04348; EC 3.1.3.16]
- GNAI3 (119054511): guanine nucleotide-binding protein G(i) subunit alpha-3 isoform X1 [K04630]
- PPP3CC (119054654): serine/threonine-protein phosphatase 2B catalytic subunit gamma isoform isoform X1 [K04348; EC 3.1.3.16]
- GNG10 (119054673): guanine nucleotide-binding protein G(I)/G(S)/G(O) subunit gamma-10 [K04545]
- SLC18A1 (119054713): chromaffin granule amine transporter [K08155]
- GNAS (119055313): guanine nucleotide-binding protein G(s) subunit alpha isoforms XLas isoform X1 [K04632]
- 119055349: neuroendocrine secretory protein 55-like [K04632]
- GRIA3 (119055847): glutamate receptor 3 isoform X1 [K05199]
- PPP2R5D (119056156): serine/threonine-protein phosphatase 2A 56 kDa regulatory subunit delta isoform [K11584]
- CALM3 (119056633): calmodulin-3 [K02183]
- GNG8 (119056651): guanine nucleotide-binding protein G(I)/G(S)/G(O) subunit gamma-8 [K04544]
- GNG2 (119056979): guanine nucleotide-binding protein G(I)/G(S)/G(O) subunit gamma-2 [K07826]
- CALML4 (119057111): calmodulin-like protein 4 isoform X4 [K02183]
- ATF2 (119057201): cyclic AMP-dependent transcription factor ATF-2 isoform X1 [K04450]
- PLCB4 (119057279): 1-phosphatidylinositol 4,5-bisphosphate phosphodiesterase beta-4 isoform X1 [K05858; EC 3.1.4.11]
- PLCB1 (119057282): 1-phosphatidylinositol 4,5-bisphosphate phosphodiesterase beta-1 isoform X1 [K05858; EC 3.1.4.11]
- 119057312: calmodulin-alpha-like [K02183]
- DDC (119057328): aromatic-L-amino-acid decarboxylase isoform X1 [K01593; EC 4.1.1.28, 4.1.1.105]
- TH (119057534): tyrosine 3-monooxygenase isoform X1 [K00501; EC 1.14.16.2]
- CALML3 (119057735): calmodulin-like protein 3 [K02183]
- GRIA1 (119057963): glutamate receptor 1 isoform X1 [K05197]
- GNG13 (119058263): guanine nucleotide-binding protein G(I)/G(S)/G(O) subunit gamma-13 isoform X2 [K04547]
- GSK3B (119059198): glycogen synthase kinase-3 beta isoform X1 [K03083; EC 2.7.11.26]
- PPP2R2D (119059476): serine/threonine-protein phosphatase 2A 55 kDa regulatory subunit B delta isoform isoform X2 [K04354]
- CALY (119059550): neuron-specific vesicular protein calcyon [K15493]
- GSK3A (119060130): glycogen synthase kinase-3 alpha [K08822; EC 2.7.11.26]
- ATF4 (119060217): cyclic AMP-dependent transcription factor ATF-4 [K04374]
- GNB3 (119060292): guanine nucleotide-binding protein G(I)/G(S)/G(T) subunit beta-3 [K07825]
- MAPK12 (119060490): mitogen-activated protein kinase 12 [K04441; EC 2.7.11.24]
- MAPK11 (119060539): mitogen-activated protein kinase 11 isoform X1 [K04441; EC 2.7.11.24]
- CALM2 (119060885): calmodulin-2 [K02183]
- GRIA4 (119061181): glutamate receptor 4 isoform X1 [K05200]
- PLCB2 (119061296): 1-phosphatidylinositol 4,5-bisphosphate phosphodiesterase beta-2 [K05858; EC 3.1.4.11]
- PPP2R2B (119061390): serine/threonine-protein phosphatase 2A 55 kDa regulatory subunit B beta isoform isoform X1 [K04354]
- CAMK2A (119061401): calcium/calmodulin-dependent protein kinase type II subunit alpha isoform X1 [K04515; EC 2.7.11.17]
- CLOCK (119061663): circadian locomoter output cycles protein kaput isoform X1 [K02223; EC 2.3.1.48]
- CREB3L4 (119061780): cyclic AMP-responsive element-binding protein 3-like protein 4 isoform X1 [K09048]
- DRD4 (119062182): D(4) dopamine receptor [K04147]
- DRD2 (119062203): D(2) dopamine receptor [K04145]
- MAPK10 (119062834): mitogen-activated protein kinase 10 isoform X2 [K04440; EC 2.7.11.24]
- PRKACB (119062886): cAMP-dependent protein kinase catalytic subunit beta isoform X1 [K04345; EC 2.7.11.11]
- GNG5 (119062889): guanine nucleotide-binding protein G(I)/G(S)/G(O) subunit gamma-5 [K04542]
- AKT1 (119063115): RAC-alpha serine/threonine-protein kinase [K04456; EC 2.7.11.1]
- GNG7 (119063727): guanine nucleotide-binding protein G(I)/G(S)/G(O) subunit gamma-7 [K04543]
- CREB3L3 (119063765): cyclic AMP-responsive element-binding protein 3-like protein 3 isoform X1 [K09048]
- KIF5B (119064196): kinesin-1 heavy chain isoform X1 [K10396; EC 5.6.1.3]
- CREB1 (119064343): cyclic AMP-responsive element-binding protein 1 isoform X1 [K05870]
- CREB3L1 (119064485): cyclic AMP-responsive element-binding protein 3-like protein 1 isoform X1 [K09048]
- PPP2R2A (119065166): serine/threonine-protein phosphatase 2A 55 kDa regulatory subunit B alpha isoform isoform X1 [K04354]
- CREB3L2 (119065205): cyclic AMP-responsive element-binding protein 3-like protein 2 [K09048]
- KIF5C (119065583): kinesin heavy chain [K10396; EC 5.6.1.3]
- TOMT (128628264): transmembrane O-methyltransferase [K00545; EC 2.1.1.6]
- 128628321: guanine nucleotide-binding protein G(I)/G(S)/G(O) subunit gamma-10 [K04545]

## Compounds on the reference map, across all species
Calcium cation; L-Tyrosine; Diacylglycerol; Potassium cation; 3,4-Dihydroxy-L-phenylalanine; 3',5'-Cyclic AMP; 3,4-Dihydroxyphenylacetate; D-myo-Inositol 1,4,5-trisphosphate; Sodium cation; Dopamine; Homovanillate; 3-Methoxytyramine

The pathway described above: Dopaminergic synapse - Artibeus jamaicensis (Jamaican fruit-eating bat)
KEGG pathway ajm04728
Class: Organismal Systems > Nervous system

Dopamine (DA) is an important and prototypical slow neurotransmitter in the mammalian brain, where it controls a variety of functions including locomotor activity, motivation and reward, learning and memory, and endocrine regulation. Once released from presynaptic axonal terminals, DA interacts with at least five receptor subtypes in the central nervous system (CNS), which have been divided into two groups: the D1-like receptors (D1Rs), comprising D1 and D5 receptors, both positively coupled to adenylyl cyclase and cAMP production, and the D2-like receptors (D2Rs), comprising D2, D3, and D4 receptors, whose activation results in inhibition of adenylyl cyclase and suppression of cAMP production. In addition, D1Rs and D2Rs modulate intracellular Ca2+ levels and a number of Ca2+ -dependent intracellular signaling processes. Through diverse cAMP- and Ca2+-dependent and - independent mechanisms, DA influences neuronal activity, synaptic plasticity, and behavior. Presynaptically localized D2Rs regulate synthesis and release of DA as the main autoreceptor of the dopaminergic system.

## Related pathways
- Tyrosine metabolism; Calcium signaling pathway; Synaptic vesicle cycle; Glutamatergic synapse; Parkinson disease
